Membrane Metabolism in Catenuloplanes japonicus NRRL B 16061
Subsystem of EMBL GEMs Catenuloplanes japonicus NRRL B 16061, a genome-scale metabolic model of Catenuloplanes japonicus NRRL B 16061. It holds 12 reactions and 2 genes.
The model file names no subsystems; reactions are grouped by the subsystem or pathway that their identifiers have in BiGG, VMH, KEGG or MetaCyc, so a group may be only a fragment of its pathway.

1. FASm220
   3 H+ + (S)-Methylmalonyl-CoA + 2 NADPH + Arachidic acid -> CO2 + CoA + H2O + 2 NADP+ + Methyl behenic acid  (cytosol)
   Genes: WP_063746881.1

2. FASm240
   3 H+ + (S)-Methylmalonyl-CoA + 2 NADPH + Methyl behenic acid -> CO2 + CoA + H2O + 2 NADP+ + Dimethyl lignoceric acid  (cytosol)
   Genes: WP_063746881.1

3. FASm260
   3 H+ + (S)-Methylmalonyl-CoA + 2 NADPH + Dimethyl lignoceric acid -> CO2 + CoA + H2O + 2 NADP+ + Tri-methyl hexacosanoate  (cytosol)
   Genes: WP_063746881.1

4. FASm280
   3 H+ + (S)-Methylmalonyl-CoA + 2 NADPH + Tri-methyl hexacosanoate -> CO2 + CoA + H2O + 2 NADP+ + Tetra-methyl octacosanoate  (cytosol)
   Genes: WP_063746881.1

5. PDIMAS
   2 H+ + 2 Tetra-methyl octacosanoate + Phthiocerol A -> 2 H2O + Phthiocerol dimycocerosate A (Mtb)  (cytosol)

6. ARACHTA
   Acyl carrier protein + Arachidyl coenzyme A <-> CoA + Eicosanoyl-ACP (n-C20:0)  (cytosol)

7. PREPTHS
   14 H+ + 2 Malonyl-CoA + 2 (S)-Methylmalonyl-CoA + 10 NADPH + Eicosanoyl-ACP (n-C20:0) -> 2 CO2 + 4 CoA + 5 H2O + 10 NADP+ + Phthiocerol precursor bound ACP  (cytosol)

8. PREPHACPH
   H2O + Phthiocerol precursor bound ACP -> Acyl carrier protein + H+ + Phthiocerol precursor  (cytosol)

9. PREPTTA
   Acyl carrier protein + Phthiocerol precursor bound coenzyme A <-> CoA + Phthiocerol precursor bound ACP  (cytosol)

10. FACOALPREPH
   ATP + CoA + Phthiocerol precursor -> AMP + Diphosphate + Phthiocerol precursor bound coenzyme A  (cytosol)
   Genes: WP_085066635.1

11. PHTHDLS
   H+ + Phthiocerol precursor -> CO2 + Phthiodolone  (cytosol)

12. PHTHS
   S-Adenosyl-L-methionine + NADPH + Phthiodolone -> S-Adenosyl-L-homocysteine + NADP+ + Phthiocerol A  (cytosol)

Genes: WP_085066635.1, WP_063746881.1